Pathway: Lysine biosynthesis - Brachyspira pilosicoli WesB
KEGG pathway bpw00300
Organism: Brachyspira pilosicoli WesB (Prokaryotes > Bacteria > Spirochaetota > Brachyspira)
The steps and any description are KEGG's general ones. This genome's genes are matched to them by orthology.
Class: Metabolism > Amino acid metabolism

## Lysine biosynthesis, acetyl-DAP pathway, aspartate => lysine (module M00525, partly present)
1) L-Aspartate => 4-Phospho-L-aspartate. ATP + L-Aspartate <=> ADP + 4-Phospho-L-aspartate (R00480, EC 2.7.2.4). Catalysed by aspartate kinase: WESB_2267.
2) 4-Phospho-L-aspartate => L-Aspartate 4-semialdehyde. L-Aspartate 4-semialdehyde + Orthophosphate + NADP+ <=> 4-Phospho-L-aspartate + NADPH + H+ (R02291, EC 1.2.1.11). Catalysed by aspartate-semialdehyde dehydrogenase: asd (WESB_2594).
3) L-Aspartate 4-semialdehyde => (2S,4S)-4-Hydroxy-2,3,4,5-tetrahydrodipicolinate. L-Aspartate 4-semialdehyde + Pyruvate <=> (2S,4S)-4-Hydroxy-2,3,4,5-tetrahydrodipicolinate + H2O (R10147, EC 4.3.3.7). Catalysed by 4-hydroxy-tetrahydrodipicolinate synthase: dapA (WESB_1483).
4) (2S,4S)-4-Hydroxy-2,3,4,5-tetrahydrodipicolinate => 2,3,4,5-Tetrahydrodipicolinate. 2,3,4,5-Tetrahydrodipicolinate + NAD+ + H2O <=> (2S,4S)-4-Hydroxy-2,3,4,5-tetrahydrodipicolinate + NADH + H+ (R04198, EC 1.17.1.8). Catalysed by 4-hydroxy-tetrahydrodipicolinate reductase: dapB (WESB_1482). Alternatively: 2,3,4,5-Tetrahydrodipicolinate + NADP+ + H2O <=> (2S,4S)-4-Hydroxy-2,3,4,5-tetrahydrodipicolinate + NADPH + H+ (R04199, EC 1.17.1.8). Catalysed by 4-hydroxy-tetrahydrodipicolinate reductase: dapB.
5) 2,3,4,5-Tetrahydrodipicolinate => N-Acetyl-L-2-amino-6-oxopimelate. 2,3,4,5-Tetrahydrodipicolinate + Acetyl-CoA + H2O <=> N-Acetyl-L-2-amino-6-oxopimelate + CoA (R04364, EC 2.3.1.89). Catalysed by tetrahydrodipicolinate N-acetyltransferase: ykuQ (WESB_0289).
6) N-Acetyl-L-2-amino-6-oxopimelate => N6-Acetyl-LL-2,6-diaminoheptanedioate. N6-Acetyl-LL-2,6-diaminoheptanedioate + 2-Oxoglutarate <=> N-Acetyl-L-2-amino-6-oxopimelate + L-Glutamate (R04467, EC 2.6.1.-). Catalysed by aminotransferase: WESB_2288.
7) N6-Acetyl-LL-2,6-diaminoheptanedioate <=> LL-2,6-Diaminoheptanedioate. Reaction R02733. No gene is listed for this step.
8) LL-2,6-Diaminoheptanedioate <=> meso-2,6-Diaminoheptanedioate (R02735, EC 5.1.1.7). Catalysed by diaminopimelate epimerase: WESB_1130.
9) meso-2,6-Diaminoheptanedioate => L-Lysine. meso-2,6-Diaminoheptanedioate <=> L-Lysine + CO2 (R00451, EC 4.1.1.20). Catalysed by diaminopimelate decarboxylase: WESB_1292.

## Further reactions
* 2-Oxoadipate <=> L-2-Aminoadipate. L-2-Aminoadipate + 2-Oxoglutarate <=> 2-Oxoadipate + L-Glutamate (R01939, EC 2.6.1.39). Catalysed by 2-aminoadipate transaminase: WESB_0172, WESB_1392.
* N-Succinyl-2-L-amino-6-oxoheptanedioate <=> N-Succinyl-LL-2,6-diaminoheptanedioate. N-Succinyl-LL-2,6-diaminoheptanedioate + 2-Oxoglutarate <=> N-Succinyl-2-L-amino-6-oxoheptanedioate + L-Glutamate (R04475, EC 2.6.1.17). Catalysed by acetylornithine/N-succinyldiaminopimelate aminotransferase: argD (WESB_1049).
* meso-2,6-Diaminoheptanedioate => UDP-N-acetylmuramoyl-L-alanyl-gamma-D-glutamyl-meso-2,6-diaminopimelate. ATP + UDP-N-acetylmuramoyl-L-alanyl-D-glutamate + meso-2,6-Diaminoheptanedioate <=> ADP + Orthophosphate + UDP-N-acetylmuramoyl-L-alanyl-gamma-D-glutamyl-meso-2,6-diaminopimelate (R02788, EC 6.3.2.13). Catalysed by UDP-N-acetylmuramoyl-L-alanyl-D-glutamate--2,6-diaminopimelate ligase: WESB_0962.
* UDP-N-acetylmuramoyl-L-alanyl-gamma-D-glutamyl-meso-2,6-diaminopimelate => UDP-N-acetylmuramoyl-L-alanyl-D-glutamyl-6-carboxy-L-lysyl-D-alanyl-D-alanine. ATP + UDP-N-acetylmuramoyl-L-alanyl-gamma-D-glutamyl-meso-2,6-diaminopimelate + D-Alanyl-D-alanine <=> ADP + Orthophosphate + UDP-N-acetylmuramoyl-L-alanyl-D-glutamyl-6-carboxy-L-lysyl-D-alanyl-D-alanine (R04617, EC 6.3.2.10). Catalysed by UDP-N-acetylmuramoyl-tripeptide--D-alanyl-D-alanine ligase: murfF (WESB_1354).
* L-Homoserine <=> L-Aspartate 4-semialdehyde. L-Homoserine + NAD+ <=> L-Aspartate 4-semialdehyde + NADH + H+ (R01773, EC 1.1.1.3). Catalysed by homoserine dehydrogenase: WESB_1487.
* L-Homoserine <=> L-Aspartate 4-semialdehyde. L-Homoserine + NADP+ <=> L-Aspartate 4-semialdehyde + NADPH + H+ (R01775, EC 1.1.1.3). Catalysed by homoserine dehydrogenase: WESB_1487.
